Glycogen metabolism in Ploceus nigricollis

Class: Glycan biosynthesis. Proteins placed by automatic annotation (unreviewed entries).

Other members. Genes: Phka2 (PLONIG_R09995, A0A7L0YYZ4), Phkb (PLONIG_R07330, A0A7L0Z372)
